Pathway: Valine, leucine and isoleucine degradation - Paraprevotella clara
KEGG pathway pclr00280
Organism: Paraprevotella clara (Prokaryotes > Bacteria > Bacteroidota > Paraprevotella)
Derived from the reference map by orthology, which does not show that the pathway is active here.
Class: Metabolism > Amino acid metabolism

[Propanoyl-CoA metabolism, propanoyl-CoA => succinyl-CoA (module M00741, partly present)]
1. Propanoyl-CoA => (S)-Methylmalonyl-CoA. ATP + Propanoyl-CoA + HCO3- <=> ADP + Orthophosphate + (S)-Methylmalonyl-CoA (R01859, EC 6.4.1.3). Catalysed by propionyl-CoA carboxylase beta subunit: PC1C4_25150.
2. (S)-Methylmalonyl-CoA <=> (R)-Methylmalonyl-CoA. (R)-Methylmalonyl-CoA <=> (S)-Methylmalonyl-CoA (R02765, EC 5.1.99.1). Catalysed by methylmalonyl-CoA/ethylmalonyl-CoA epimerase: PC1C4_15840.
3. (R)-Methylmalonyl-CoA <=> Succinyl-CoA (R00833, EC 5.4.99.2). Catalysed by methylmalonyl-CoA mutase: PC1C4_11240, PC1C4_11250.

[Further reactions]
- L-Leucine <=> 4-Methyl-2-oxopentanoate. L-Leucine + 2-Oxoglutarate <=> 4-Methyl-2-oxopentanoate + L-Glutamate (R01090, EC 2.6.1.42). Catalysed by branched-chain amino acid aminotransferase: PC1C4_11370.
- L-Valine <=> 3-Methyl-2-oxobutanoic acid. L-Valine + 2-Oxoglutarate <=> 3-Methyl-2-oxobutanoic acid + L-Glutamate (R01214, EC 2.6.1.42). Catalysed by branched-chain amino acid aminotransferase: PC1C4_11370.
- L-Isoleucine <=> (S)-3-Methyl-2-oxopentanoic acid. L-Isoleucine + 2-Oxoglutarate <=> (S)-3-Methyl-2-oxopentanoic acid + L-Glutamate (R02199, EC 2.6.1.42). Catalysed by branched-chain amino acid aminotransferase: PC1C4_11370.
